Organism: Limnobaculum parvum. Proteins placed by automatic annotation (unreviewed entries).

Sub-pathway: GMP from guanine
Step 1 of 1: hypoxanthine phosphoribosyltransferase (EC 2.4.2.8); xanthine phosphoribosyltransferase (EC 2.4.2.22). Genes: gpt (HYN51_14915, A0A2Y9U0X1)
  GMP + diphosphate = guanine + 5-phospho-alpha-D-ribose 1-diphosphate [RHEA:25424]
  IMP + diphosphate = hypoxanthine + 5-phospho-alpha-D-ribose 1-diphosphate [RHEA:17973]
  XMP + diphosphate = xanthine + 5-phospho-alpha-D-ribose 1-diphosphate [RHEA:10800]

Pathway: GMP biosynthesis via salvage pathway (purine metabolism) in Limnobaculum parvum.
